Organism: Vreelandella zhuhanensis. Proteins placed by automatic annotation (unreviewed entries).

Sub-pathway: CMP-3-deoxy-D-manno-octulosonate from 3-deoxy-D-manno-octulosonate and CTP
Step 1 of 1: 3-deoxy-manno-octulosonate cytidylyltransferase (EC 2.7.7.38). Genes: kdsB (GPM19_01000, A0A7X3GXN8)
  3-deoxy-alpha-D-manno-oct-2-ulosonate + CTP = CMP-3-deoxy-beta-D-manno-octulosonate + diphosphate [RHEA:23448]

Pathway: CMP-3-deoxy-D-manno-octulosonate biosynthesis (nucleotide-sugar biosynthesis) in Vreelandella zhuhanensis.
